Organism: Quercus suber
Source: CorkoakCyc enzyme list, placed on PMN pathways by enzyme name (computationally predicted pathway/genome database)

Reactions in order:
1. a 2,3,4-saturated fatty acyl CoA + H2O => a 2,3,4-saturated fatty acid + coenzyme A + H+ (EC 3.1.2.20; location: periplasm (sensu Gram-negative Bacteria), cytosol)
   enzyme: acyl-CoA thioesterase, encoded by LOC112002204, LOC112018138, LOC111990774, LOC112019030, LOC112020016, LOC112021459, LOC111993854, LOC111993872, LOC111993876, LOC112007853, LOC111995286, LOC112027316, LOC112010133, LOC112011932, LOC111984754, LOC111984755, LOC111984788, LOC111984790, LOC111985257, LOC111985331, LOC111985540, LOC112035207, LOC112035681, LOC112036834, LOC112036907, LOC112000206, LOC112037714, LOC111988079

Genes (28): LOC112002204, LOC112018138, LOC111990774, LOC112019030, LOC112020016, LOC112021459, LOC111993854, LOC111993872, LOC111993876, LOC112007853, LOC111995286, LOC112027316, LOC112010133, LOC112011932, LOC111984754, LOC111984755, LOC111984788, LOC111984790, LOC111985257, LOC111985331, LOC111985540, LOC112035207, LOC112035681, LOC112036834, LOC112036907, LOC112000206, LOC112037714, LOC111988079

Pathway name: acyl-CoA hydrolysis

Identifier: PWY-5148
Synonyms: acyl-CoA thioesterase pathway
Pathway class: Fatty Acid and Lipid Biosynthesis
Evidence in the reference record: experimental

Summary (from the reference record of this pathway):
Acyl-CoA thioesterase hydrolyzes fatty acyl-CoAs to free fatty acids. In eukaryotes, the enzyme activity has been detected in the cytosol, ER, mitochondrion and peroxisome. In prokaryotes, the enzymes activity is localized in the periplasm and cytosol. The physiological roles of acyl-CoA thioesterase remain unclear. Works in animal and yeast shed some preliminary clue about the involvement of the enzyme in fatty acid oxidation. ACH2 is the first cloned plant acyl-CoA thioesterase[PMID 14660652]. The gene is highly expressed in mature tissues rather than in germinating seedlings where fatty acid beta-oxidation predominantly occurs. It indicates the role of ACH2 is not linked to fatty acid oxidation.
